Organism: Lolium perenne
Source: MapMan bin assignment (PLAZA 5.0)

Genes assigned to this bin (1):
- V3.Lp_chr2_0G3290

MapMan bin: Vesicle trafficking > ER export trafficking > Coat protein II (COPII) coatomer machinery > coat protein complex > scaffolding component Sec31
Identifier: 22.1.1.1.2
Parent bin: Vesicle trafficking > ER export trafficking > Coat protein II (COPII) coatomer machinery > coat protein complex
